UDP-D-apiose biosynthesis

Organism: Oryza sativa Indica Group
Source: Plant Reactome R-OSI-5654894; GO: UDP-D-apiose biosynthetic process (GO:0033352)

Inferred computationally, by protein orthology, from the curated rice pathway; names of forms and residue numbers follow that pathway's proteins.

Parent pathway: Carbohydrate metabolism

Steps:

Step 1: UDP-?-D-glucuronate [cytosol]->UDP-alpha-D-apiose [cytosol]
Equation: UDP-?-D-glucuronate + H+ → UDP-alpha-D-apiose + CO2
Location: cytosol
Catalyst: BGIOSGA000035, catalytic activity
Where:
  UDP-?-D-glucuronate = UDP-alpha-D-glucuronate(3-)

Genes (1): BGIOSGA000035